Riboflavin/FAD biosynthesis in Thiopseudomonas alkaliphila B4199

Genome GCF_001267175.1 (Gammaproteobacteria); 7 of 12 orthologous groups present.

- ribA, GTP cyclohydrolase II (COG0807; EC 3.5.4.25): AKN87_RS05900 (WP_053100256.1, 206 aa), AKN87_RS10450 (WP_053103376.1, 367 aa)
  GTP + 4 H2O = 2,5-diamino-6-hydroxy-4-(5-phosphoribosylamino)-pyrimidine + formate + 2 phosphate + 3 H(+)
- RibD1, Diaminohydroxyphosphoribosylaminopyrimidine deaminase (COG0117; EC 3.5.4.26): AKN87_RS05005 (WP_053100020.1, 367 aa), AKN87_RS12520 (WP_080995550.1, 174 aa)
  2,5-diamino-6-hydroxy-4-(5-phosphoribosylamino)-pyrimidine + H2O + H(+) = 5-amino-6-(5-phospho-D-ribosylamino)uracil + NH4(+)
- RibD2, 5-amino-6-(5-phosphoribosylamino)uracil reductase (COG1985; EC 1.1.1.193): AKN87_RS05005 (WP_053100020.1, 367 aa)
  5-amino-6-(5-phospho-D-ribitylamino)uracil + NADP(+) = 5-amino-6-(5-phospho-D-ribosylamino)uracil + NADPH + H(+)
- RibB, 3,4-dihydroxy-2-butanone 4-phosphate synthase (COG0108; EC 4.1.99.12): AKN87_RS10450 (WP_053103376.1, 367 aa)
  D-ribulose 5-phosphate = (2S)-2-hydroxy-3-oxobutyl phosphate + formate + H(+)
- RibE, 6,7-dimethyl-8-ribityllumazine synthase (COG0054; EC 2.5.1.78): AKN87_RS10455 (WP_053101064.1, 158 aa)
  (2S)-2-hydroxy-3-oxobutyl phosphate + 5-amino-6-(D-ribitylamino)uracil = 6,7-dimethyl-8-(1-D-ribityl)lumazine + phosphate + 2 H2O + H(+)
- RibC, Riboflavin synthase (COG0307; EC 2.5.1.9): AKN87_RS10445 (WP_053101062.1, 219 aa)
  2 6,7-dimethyl-8-(1-D-ribityl)lumazine + H(+) = 5-amino-6-(D-ribitylamino)uracil + riboflavin
- RibF1, FAD synthase (COG0196; EC 2.7.7.2): AKN87_RS10815 (WP_053103425.1, 313 aa)
  FMN + ATP + H(+) = FAD + diphosphate
Not found in this genome: gch3 (COG2429), ArfB (COG1402), RibCA (COG1731), RifK (COG1339), RibL (COG0615)
